NAD(+) biosynthesis in Diaphorobacter aerolatus

Class: Cofactor biosynthesis. Proteins placed by automatic annotation (unreviewed entries).

Sub-pathway: NAD(+) from deamido-NAD(+) (L-Gln route)
Step 1 of 1: NAD(+) synthase (glutamine-hydrolyzing) (EC 6.3.5.1). Genes: nadE (H9K75_02685, A0A7H0GLA8)
  deamido-NAD(+) + L-glutamine + ATP + H2O = L-glutamate + AMP + diphosphate + NAD(+) + H(+) [RHEA:24384]

Sub-pathway: nicotinate D-ribonucleotide from nicotinate
Step 1 of 1: nicotinate phosphoribosyltransferase (EC 6.3.4.21). Genes: pncB (H9K75_04145, A0A7H0GLW7), pncB (H9K75_08240, A0A7H0GNJ7)
  5-phospho-alpha-D-ribose 1-diphosphate + nicotinate + ATP + H2O = nicotinate beta-D-ribonucleotide + ADP + phosphate + diphosphate [RHEA:36163]

Sub-pathway: nicotinate D-ribonucleotide from quinolinate
Step 1 of 1: nicotinate-nucleotide diphosphorylase (carboxylating) (EC 2.4.2.19). Genes: H9K75_16645 (A0A7H0GHL7)
  nicotinate beta-D-ribonucleotide + CO2 + diphosphate = quinolinate + 5-phospho-alpha-D-ribose 1-diphosphate + 2 H(+) [RHEA:12733]

Not placed at a step:
Other members. Genes: nadA (H9K75_02600, A0A7H0GL96)
